Pathway: Naphthalene degradation - Burkholderia dolosa
KEGG pathway bdl00626
Organism: Burkholderia dolosa (Prokaryotes > Bacteria > Betaproteobacteria > Burkholderia)
Derived from the reference map by orthology, which does not show that the pathway is active here.
Class: Metabolism > Xenobiotics biodegradation and metabolism

Reactions
1-Hydroxymethylnaphthalene => 1-Naphthaldehyde. 1-Hydroxymethylnaphthalene + NAD+ <=> 1-Naphthaldehyde + NADH + H+ (R06917, EC 1.1.1.1). Catalysed by S-(hydroxymethyl)glutathione dehydrogenase / alcohol dehydrogenase: AK34_485; alcohol dehydrogenase, propanol-preferring: AK34_1822, AK34_5128.
(2-Naphthyl)methanol => 2-Naphthaldehyde. (2-Naphthyl)methanol + NAD+ <=> 2-Naphthaldehyde + NADH + H+ (R06927, EC 1.1.1.1). Catalysed by S-(hydroxymethyl)glutathione dehydrogenase / alcohol dehydrogenase: AK34_485; alcohol dehydrogenase, propanol-preferring: AK34_1822, AK34_5128.
